Organism: Digitaria exilis
Source: MapMan bin assignment (PLAZA 5.0)

Scaffold complex (6):
Dexi5A01G0007910, Dexi5A01G0031410, Dexi5B01G0008420, Dexi5B01G0031640, Dexi9A01G0036810, Dexi9B01G0035500

Transfer complex (6):
Dexi1B01G0012130, Dexi3B01G0029460, Dexi1A01G0012820, Dexi6B01G0009380, Dexi3A01G0028490, Dexi6A01G0011300

MapMan bin: Coenzyme metabolism > iron-sulfur cluster assembly machinery > plastidial SUF system > assembly phase
Identifier: 7.11.1.1
Parent bin: Coenzyme metabolism > iron-sulfur cluster assembly machinery > plastidial SUF system
Child terms with annotated genes: Coenzyme metabolism > iron-sulfur cluster assembly machinery > plastidial SUF system > assembly phase > SUF-BCD scaffold complex (6); Coenzyme metabolism > iron-sulfur cluster assembly machinery > plastidial SUF system > assembly phase > SUF-SE sulfur transfer complex (6)
